Organism: Hordeum vulgare
Source: MapMan bin assignment (PLAZA 5.0)

Genes assigned to this bin (1):
- Horvu_MOREX_6H01G295000

MapMan bin: Photosynthesis > calvin cycle > ribulose-1,5-bisphosphat carboxylase/oxygenase (RuBisCo) activity > RuBisCo heterodimer > large subunit
Identifier: 1.2.1.1.1
Parent bin: Photosynthesis > calvin cycle > ribulose-1,5-bisphosphat carboxylase/oxygenase (RuBisCo) activity > RuBisCo heterodimer
